A KEGG organism pathway
Organism: Akkermansia glycaniphila (Prokaryotes > Bacteria > Verrucomicrobiota > Akkermansia)
Projected from a reference pathway through KEGG orthologs, so not all of it need apply to this organism.

Interactions and regulation (reference wiring, genes placed by orthology)
* Key: -> activation, -| inhibition, => induced expression, =| repressed expression, --- binding, -+- dissociation, ..> indirect effect, -/- lost interaction, ... state change.
* PYTT_1989 [ptsI] -> PYTT_1988 [ptsH] (phosphorylation)

Genes
* PYTT_1989: pts i fam: phosphoenolpyruvate-protein phosphotransferase [K08483; EC 2.7.3.9]
* PYTT_1988: phosphocarrier protein hpr-like [K02784]

The pathway described above: Phosphotransferase system (PTS) - Akkermansia glycaniphila
KEGG pathway agl02060
Class: Environmental Information Processing > Membrane transport

The phosphoenolpyruvate (PEP)-dependent phosphotransferase system (PTS) is a major mechanism used by bacteria for uptake of carbohydrates, particularly hexoses, hexitols, and disaccharides, where the source of energy is from PEP. The PTS consists of two general components, enzyme I (EI) and histidine phosphocarrier protein (HPr), and of membrane-bound sugar specific permeases (enzymes II). Each enzyme II (EII) complex consists of one or two hydrophobic integral membrane domains (domains C and D) and two hydrophilic domains (domains A and B). EII complexes may exist as distinct proteins or as a single multidomain protein. The PTS catalyzes the uptake of carbohydrates and their conversion into their respective phosphoesters during transport. There are four successive phosphoryl transfers in the PTS. Initial autophosphorylation of EI, using PEP as a substrate, is followed by transfer of the phosphoryl group from EI to HPr. EIIA catalyzes the self-phosphoryl transfer from HPr after which the phosphoryl group is transferred to histidine or cysteine residues of EIIB. The sugar is transported through the membrane-bound EIIC and is phosphorylated by the appropriate sugar-specific EIIB.
